A KEGG organism pathway
Organism: Herbiconiux salviae (Prokaryotes > Bacteria > Actinomycetota > Herbiconiux)
Projected from a reference pathway through KEGG orthologs, so not all of it need apply to this organism.

Reaction sequence 1
1. alpha-D-Glucose => alpha-D-Glucose 6-phosphate. ATP + alpha-D-Glucose <=> ADP + alpha-D-Glucose 6-phosphate (R01786, EC 2.7.1.2). Catalysed by glucokinase: HL652_05180; glucokinase: HL652_19715, HL652_01655, HL652_06530. Alternatively: Polyphosphate + alpha-D-Glucose <=> Polyphosphate + alpha-D-Glucose 6-phosphate (R02189, EC 2.7.1.63). Catalysed by polyphosphate glucokinase: HL652_08565.
2. alpha-D-Glucose 6-phosphate <=> D-Fructose 6-phosphate (R13199, EC 5.3.1.9). Catalysed by glucose-6-phosphate isomerase: pgi (HL652_06795), HL652_07855; glucose-6-phosphate isomerase, archaeal: HL652_20360.
3. D-Fructose 6-phosphate => D-Fructose 1,6-bisphosphate. ATP + D-Fructose 6-phosphate <=> ADP + D-Fructose 1,6-bisphosphate (R00756, EC 2.7.1.11). Catalysed by ATP-dependent phosphofructokinase / diphosphate-dependent phosphofructokinase: HL652_07935.
4. D-Fructose 1,6-bisphosphate <=> Glycerone phosphate + D-Glyceraldehyde 3-phosphate (R01068, EC 4.1.2.13). Catalysed by fructose-bisphosphate aldolase, class I: HL652_07445; fructose-bisphosphate aldolase, class II: HL652_05400, fbaA (HL652_10235), HL652_14810; fructose-bisphosphate aldolase, class I: HL652_02165.
5. Glycerone phosphate <=> D-Glyceraldehyde 3-phosphate. D-Glyceraldehyde 3-phosphate <=> Glycerone phosphate (R01015, EC 5.3.1.1). Catalysed by triosephosphate isomerase (TIM): HL652_07885.
6. D-Glyceraldehyde 3-phosphate <=> 3-Phospho-D-glyceroyl phosphate. D-Glyceraldehyde 3-phosphate + Orthophosphate + NAD+ <=> 3-Phospho-D-glyceroyl phosphate + NADH + H+ (R01061, EC 1.2.1.12). Catalysed by glyceraldehyde 3-phosphate dehydrogenase (phosphorylating): gap (HL652_07895).
7. 3-Phospho-D-glyceroyl phosphate <=> 3-Phospho-D-glycerate. ATP + 3-Phospho-D-glycerate <=> ADP + 3-Phospho-D-glyceroyl phosphate (R01512, EC 2.7.2.3). Catalysed by phosphoglycerate kinase: HL652_07890.
8. 3-Phospho-D-glycerate <=> 2-Phospho-D-glycerate. 2-Phospho-D-glycerate <=> 3-Phospho-D-glycerate (R01518, EC 5.4.2.11). Catalysed by 2,3-bisphosphoglycerate-dependent phosphoglycerate mutase: HL652_01815.
9. 2-Phospho-D-glycerate <=> Phosphoenolpyruvate. 2-Phospho-D-glycerate <=> Phosphoenolpyruvate + H2O (R00658, EC 4.2.1.11). Catalysed by enolase 1/2/3: eno (HL652_10455).
10. Phosphoenolpyruvate => Pyruvate. ATP + Pyruvate <=> ADP + Phosphoenolpyruvate (R00200, EC 2.7.1.40). Catalysed by pyruvate kinase: pyk (HL652_08025).

Reaction sequence 2
1. Oxaloacetate => Phosphoenolpyruvate. GTP + Oxaloacetate <=> GDP + Phosphoenolpyruvate + CO2 (R00431, EC 4.1.1.32). Catalysed by phosphoenolpyruvate carboxykinase (GTP): HL652_04700. Alternatively: ITP + Oxaloacetate <=> IDP + Phosphoenolpyruvate + CO2 (R00726, EC 4.1.1.32). Catalysed by phosphoenolpyruvate carboxykinase (GTP): HL652_04700.
2. Phosphoenolpyruvate <=> 2-Phospho-D-glycerate. Reaction R00658 (eno), as in step 9 of reaction sequence 1.
3. 2-Phospho-D-glycerate <=> 3-Phospho-D-glycerate. Reaction R01518 (HL652_01815), as in step 8 of reaction sequence 1.
4. 3-Phospho-D-glycerate <=> 3-Phospho-D-glyceroyl phosphate. Reaction R01512 (HL652_07890), as in step 7 of reaction sequence 1.
5. 3-Phospho-D-glyceroyl phosphate <=> D-Glyceraldehyde 3-phosphate. Reaction R01061 (gap), as in step 6 of reaction sequence 1.
6. D-Glyceraldehyde 3-phosphate <=> Glycerone phosphate. Reaction R01015 (HL652_07885), as in step 5 of reaction sequence 1.
7. Glycerone phosphate + D-Glyceraldehyde 3-phosphate <=> D-Fructose 1,6-bisphosphate. Reaction R01068 (HL652_07445, HL652_05400, fbaA, HL652_14810, HL652_02165), as in step 4 of reaction sequence 1.
8. D-Fructose 1,6-bisphosphate => D-Fructose 6-phosphate. D-Fructose 1,6-bisphosphate + H2O <=> D-Fructose 6-phosphate + Orthophosphate (R00762, EC 3.1.3.11). Catalysed by fructose-1,6-bisphosphatase II: glpX (HL652_10225).

Reaction sequence 3
1. Pyruvate + Thiamin diphosphate => 2-(alpha-Hydroxyethyl)thiamine diphosphate. Pyruvate + Thiamin diphosphate <=> 2-(alpha-Hydroxyethyl)thiamine diphosphate + CO2 (R00014, EC 1.2.4.1). Catalysed by pyruvate dehydrogenase E1 component: aceE (HL652_08615).
2. 2-(alpha-Hydroxyethyl)thiamine diphosphate + Enzyme N6-(lipoyl)lysine <=> [Dihydrolipoyllysine-residue acetyltransferase] S-acetyldihydrolipoyllysine + Thiamin diphosphate (R03270, EC 1.2.4.1). Catalysed by pyruvate dehydrogenase E1 component: aceE.
3. [Dihydrolipoyllysine-residue acetyltransferase] S-acetyldihydrolipoyllysine <=> Acetyl-CoA + Enzyme N6-(dihydrolipoyl)lysine. Acetyl-CoA + Enzyme N6-(dihydrolipoyl)lysine <=> CoA + [Dihydrolipoyllysine-residue acetyltransferase] S-acetyldihydrolipoyllysine (R02569, EC 2.3.1.12). Catalysed by pyruvate dehydrogenase E2 component (dihydrolipoyllysine-residue acetyltransferase): sucB (HL652_08500), HL652_11135, HL652_15910.
Alternative to steps 1-3: Pyruvate => Acetyl-CoA. Pyruvate + CoA + NAD+ <=> Acetyl-CoA + CO2 + NADH + H+ (R00209, EC 1.2.1.104). Catalysed by pyruvate dehydrogenase E1 component: aceE; dihydrolipoyl dehydrogenase: lpdA (HL652_08495); pyruvate dehydrogenase E2 component (dihydrolipoyllysine-residue acetyltransferase): sucB, HL652_11135, HL652_15910.
4. Enzyme N6-(dihydrolipoyl)lysine <=> Enzyme N6-(lipoyl)lysine. Enzyme N6-(dihydrolipoyl)lysine + NAD+ <=> Enzyme N6-(lipoyl)lysine + NADH + H+ (R07618, EC 1.8.1.4). Catalysed by dihydrolipoyl dehydrogenase: lpdA.

Further reactions
alpha-D-Glucose <=> beta-D-Glucose (R01602, EC 5.1.3.3). Catalysed by aldose 1-epimerase: HL652_01710, HL652_17810, HL652_20760.
beta-D-Glucose => beta-D-Glucose 6-phosphate. ATP + beta-D-Glucose <=> ADP + beta-D-Glucose 6-phosphate (R01600, EC 2.7.1.2). Catalysed by glucokinase: HL652_05180; glucokinase: HL652_19715, HL652_01655, HL652_06530.
beta-D-Glucose => beta-D-Glucose 6-phosphate. Polyphosphate + beta-D-Glucose <=> Polyphosphate + beta-D-Glucose 6-phosphate (R02187, EC 2.7.1.63). Catalysed by polyphosphate glucokinase: HL652_08565.
alpha-D-Glucose 6-phosphate <=> beta-D-Glucose 6-phosphate (R02739, EC 5.3.1.9). Catalysed by glucose-6-phosphate isomerase: pgi, HL652_07855; glucose-6-phosphate isomerase, archaeal: HL652_20360.
alpha-D-Glucose 6-phosphate <=> beta-D-Fructose 6-phosphate (R02740, EC 5.3.1.9). Catalysed by glucose-6-phosphate isomerase: pgi, HL652_07855; glucose-6-phosphate isomerase, archaeal: HL652_20360.
D-Fructose 6-phosphate <=> D-Fructose 1,6-bisphosphate. Diphosphate + D-Fructose 6-phosphate <=> Orthophosphate + D-Fructose 1,6-bisphosphate (R00764, EC 2.7.1.90). Catalysed by ATP-dependent phosphofructokinase / diphosphate-dependent phosphofructokinase: HL652_07935.
Acetate => Acetyl-CoA. ATP + Acetate + CoA <=> AMP + Diphosphate + Acetyl-CoA (R00235, EC 6.2.1.1). Catalysed by acetyl-CoA synthetase: acs (HL652_11635), HL652_17060.
Acetaldehyde <=> Acetate. Acetaldehyde + NAD+ + H2O <=> Acetate + NADH + H+ (R00710, EC 1.2.1.3). Catalysed by aldehyde dehydrogenase (NAD+): HL652_08895, HL652_08970, HL652_16025.
Acetaldehyde <=> Acetate. Acetaldehyde + NADP+ + H2O <=> Acetate + NADPH + H+ (R00711, EC 1.2.1.-). Catalysed by aldehyde dehydrogenase: HL652_00810.
Ethanol <=> Acetaldehyde. Ethanol + NADP+ <=> Acetaldehyde + NADPH + H+ (R00746, EC 1.1.1.2). Catalysed by alcohol dehydrogenase (NADP+): HL652_12050.
Ethanol <=> Acetaldehyde. Ethanol + NAD+ <=> Acetaldehyde + NADH + H+ (R00754, EC 1.1.1.1). Catalysed by alcohol dehydrogenase: HL652_07345; S-(hydroxymethyl)glutathione dehydrogenase / alcohol dehydrogenase: HL652_11120, HL652_11160, HL652_11260, HL652_15995; alcohol dehydrogenase, propanol-preferring: HL652_14905.
D-Glucose 1-phosphate <=> alpha-D-Glucose 6-phosphate (R00959, EC 5.4.2.2). Catalysed by phosphoglucomutase: HL652_20495.

Name of this pathway: Glycolysis / Gluconeogenesis - Herbiconiux salviae
KEGG pathway hea00010
Class: Metabolism > Carbohydrate metabolism

Glycolysis is the process of converting glucose into pyruvate and generating small amounts of ATP (energy) and NADH (reducing power). It is a central pathway that produces important precursor metabolites: six-carbon compounds of glucose-6P and fructose-6P and three-carbon compounds of glycerone-P, glyceraldehyde-3P, glycerate-3P, phosphoenolpyruvate, and pyruvate. Acetyl-CoA, another important precursor metabolite, is produced by oxidative decarboxylation of pyruvate. When the enzyme genes of this pathway are examined in completely sequenced genomes, the reaction steps of three-carbon compounds from glycerone-P to pyruvate form a conserved core module, which is found in almost all organisms and which sometimes contains operon structures in bacterial genomes. Gluconeogenesis is a synthesis pathway of glucose from noncarbohydrate precursors. It is essentially a reversal of glycolysis with minor variations of alternative paths.

Modules complete in this genome
Glycolysis, core module involving three-carbon compounds (M00002)
Gluconeogenesis, oxaloacetate => fructose-6P (M00003)
Glycolysis (Embden-Meyerhof pathway), glucose => pyruvate (M00001)
Pyruvate oxidation, pyruvate => acetyl-CoA (M00307)
